Phosphatidylglycerol biosynthesis in Craterilacuibacter sinensis

Class: Phospholipid metabolism. Proteins placed by automatic annotation (unreviewed entries).

Sub-pathway: phosphatidylglycerol from CDP-diacylglycerol
Step 2 of 2: phosphatidylglycerophosphatase (EC 3.1.3.27). Genes: GQF02_08530 (A0A845BS33)
  a 1,2-diacyl-sn-glycero-3-phospho-(1'-sn-glycero-3'-phosphate) + H2O = a 1,2-diacyl-sn-glycero-3-phospho-(1'-sn-glycerol) + phosphate [RHEA:33751]
